# Abcg5
Organism: Mus musculus (translated from human by orthology)
Identifier: Q99PE8
Protein name: ATP-binding cassette sub-family G member 5

Regulation collected from pathway and interaction resources:
Signalling regulators without a cited paper, each activates Abcg5: Nr5a2 [Wang]
Nr1h3 (Oxysterols receptor LXR-alpha) induces transcription of Abcg5 [ExTRI, GOA, TFactS, DoRothEA confidence D; PMID 11901146, 19258656, 24603323]
Hnf4a (Hepatocyte nuclear factor 4-alpha) represses transcription of Abcg5 [PAZAR, SIGNOR, TRRUST, DoRothEA confidence A; PMID 21123766]
Nr5a2 induces transcription of Abcg5 [ExTRI, NTNU.Curated, TRRUST, DoRothEA confidence D; PMID 15121760]
Srebf2 (Sterol regulatory element-binding protein 2) represses transcription of Abcg5 [SIGNOR, TRRUST, DoRothEA confidence D; PMID 21123766]
Binding partners, no direction known: Abcg8 [DIP, HINT, HPRD, IntAct, SPIKE; PMID 27144356, 16870176, 34404721, 35988751, 12208867]; Nck1 [DOMINO, SPIKE; PMID 17474147]; Pik3r1 [DOMINO, SPIKE; PMID 17474147]